Organism: Novosphingobium silvae. Proteins placed by automatic annotation (unreviewed entries).

Sub-pathway: IMP from 5-formamido-1-(5-phospho-D-ribosyl)imidazole-4-carboxamide
Step 1 of 1: IMP cyclohydrolase (EC 3.5.4.10); phosphoribosylaminoimidazolecarboxamide formyltransferase (EC 2.1.2.3). Genes: purH (GR702_17785, A0A7X4GJ63)
  IMP + H2O = 5-formamido-1-(5-phospho-D-ribosyl)imidazole-4-carboxamide [RHEA:18445]
  (6R)-10-formyltetrahydrofolate + 5-amino-1-(5-phospho-beta-D-ribosyl)imidazole-4-carboxamide = 5-formamido-1-(5-phospho-D-ribosyl)imidazole-4-carboxamide + (6S)-5,6,7,8-tetrahydrofolate [RHEA:22192]

Sub-pathway: N(1)-(5-phospho-D-ribosyl)glycinamide from 5-phospho-alpha-D-ribose 1-diphosphate
Step 1 of 2: amidophosphoribosyltransferase (EC 2.4.2.14). Genes: purF (GR702_10740, A0A7X4K7Q6)
  5-phospho-beta-D-ribosylamine + L-glutamate + diphosphate = 5-phospho-alpha-D-ribose 1-diphosphate + L-glutamine + H2O [RHEA:14905]
Step 2 of 2: phosphoribosylamine--glycine ligase (EC 6.3.4.13). Genes: purD (GR702_02710, A0A7X4GDL7)
  5-phospho-beta-D-ribosylamine + glycine + ATP = N(1)-(5-phospho-beta-D-ribosyl)glycinamide + ADP + phosphate + H(+) [RHEA:17453]

Sub-pathway: N(2)-formyl-N(1)-(5-phospho-D-ribosyl)glycinamide from N(1)-(5-phospho-D-ribosyl)glycinamide (10-formyl THF route)
Step 1 of 1: phosphoribosylglycinamide formyltransferase 1 (EC 2.1.2.2). Genes: purN (GR702_09970, A0A7X4GG97)
  N(1)-(5-phospho-beta-D-ribosyl)glycinamide + (6R)-10-formyltetrahydrofolate = N(2)-formyl-N(1)-(5-phospho-beta-D-ribosyl)glycinamide + (6S)-5,6,7,8-tetrahydrofolate + H(+) [RHEA:15053]

Sub-pathway: 5-amino-1-(5-phospho-D-ribosyl)imidazole from N(2)-formyl-N(1)-(5-phospho-D-ribosyl)glycinamide
Step 1 of 2: phosphoribosylformylglycinamidine synthase (EC 6.3.5.3). Genes: purS (GR702_09935, A0A7X4GH00), purL (GR702_09400, A0A7X4K6G4)
  N(2)-formyl-N(1)-(5-phospho-beta-D-ribosyl)glycinamide + L-glutamine + ATP + H2O = 2-formamido-N(1)-(5-O-phospho-beta-D-ribosyl)acetamidine + L-glutamate + ADP + phosphate + H(+) [RHEA:17129]
Step 1 of 2: phosphoribosylformylglycinamidine synthase (EC 6.3.5.3); glutaminase (EC 3.5.1.2). Genes: purQ (GR702_09930, A0A7X4GGG3)
  N(2)-formyl-N(1)-(5-phospho-beta-D-ribosyl)glycinamide + L-glutamine + ATP + H2O = 2-formamido-N(1)-(5-O-phospho-beta-D-ribosyl)acetamidine + L-glutamate + ADP + phosphate + H(+) [RHEA:17129]
  L-glutamine + H2O = L-glutamate + NH4(+) [RHEA:15889]
Step 2 of 2: phosphoribosylformylglycinamidine cyclo-ligase (EC 6.3.3.1). Genes: purM (GR702_09965, A0A7X4K7F4)
  2-formamido-N(1)-(5-O-phospho-beta-D-ribosyl)acetamidine + ATP = 5-amino-1-(5-phospho-beta-D-ribosyl)imidazole + ADP + phosphate + H(+) [RHEA:23032]

Sub-pathway: 5-amino-1-(5-phospho-D-ribosyl)imidazole-4-carboxylate from 5-amino-1-(5-phospho-D-ribosyl)imidazole (N5-CAIR route)
Step 1 of 2: 5-(carboxyamino)imidazole ribonucleotide synthase (EC 6.3.4.18). Genes: purK (GR702_02100, A0A7X4GDE6)
  5-amino-1-(5-phospho-beta-D-ribosyl)imidazole + hydrogencarbonate + ATP = 5-carboxyamino-1-(5-phospho-D-ribosyl)imidazole + ADP + phosphate + 2 H(+) [RHEA:19317]
Step 2 of 2: 5-(carboxyamino)imidazole ribonucleotide mutase (EC 5.4.99.18). Genes: purE (GR702_02105, A0A7X4GDD8)
  5-carboxyamino-1-(5-phospho-D-ribosyl)imidazole + H(+) = 5-amino-1-(5-phospho-D-ribosyl)imidazole-4-carboxylate [RHEA:13193]

Sub-pathway: 5-amino-1-(5-phospho-D-ribosyl)imidazole-4-carboxamide from 5-amino-1-(5-phospho-D-ribosyl)imidazole-4-carboxylate
Step 1 of 2: phosphoribosylaminoimidazolesuccinocarboxamide synthase (EC 6.3.2.6). Genes: purC (GR702_04270, A0A7X4GEW4)
  5-amino-1-(5-phospho-D-ribosyl)imidazole-4-carboxylate + L-aspartate + ATP = (2S)-2-[5-amino-1-(5-phospho-beta-D-ribosyl)imidazole-4-carboxamido]succinate + ADP + phosphate + 2 H(+) [RHEA:22628]
Step 2 of 2: adenylosuccinate lyase (EC 4.3.2.2). Genes: GR702_10925 (A0A7X4GGN1)
  (2S)-2-[5-amino-1-(5-phospho-beta-D-ribosyl)imidazole-4-carboxamido]succinate = 5-amino-1-(5-phospho-beta-D-ribosyl)imidazole-4-carboxamide + fumarate [RHEA:23920]
  N(6)-(1,2-dicarboxyethyl)-AMP = fumarate + AMP [RHEA:16853]

Sub-pathway: formate from 10-formyl-5,6,7,8-tetrahydrofolate
Step 1 of 1: formyltetrahydrofolate deformylase (EC 3.5.1.10). Genes: purU (GR702_07465, A0A7X4K633)
  (6R)-10-formyltetrahydrofolate + H2O = (6S)-5,6,7,8-tetrahydrofolate + formate + H(+) [RHEA:19833]

Pathway: IMP biosynthesis via de novo pathway (purine metabolism) in Novosphingobium silvae.
